Pathway: Lysine degradation - Sulfurovum sp. NBC37-1
KEGG pathway sun00310
Organism: Sulfurovum sp. NBC37-1 (Prokaryotes > Bacteria > Campylobacterota > Sulfurovum)
The steps and any description are KEGG's general ones. This genome's genes are matched to them by orthology.
Class: Metabolism > Amino acid metabolism

Reactions:
Enzyme N6-(dihydrolipoyl)lysine => Enzyme N6-(lipoyl)lysine. Enzyme N6-(dihydrolipoyl)lysine + NAD+ <=> Enzyme N6-(lipoyl)lysine + NADH + H+ (R07618, EC 1.8.1.4). Catalysed by dihydrolipoyl dehydrogenase: SUN_1208.
L-Lysine => N6-(L-1,3-Dicarboxypropyl)-L-lysine. N6-(L-1,3-Dicarboxypropyl)-L-lysine + NAD+ + H2O <=> L-Lysine + 2-Oxoglutarate + NADH + H+ (R00715, EC 1.5.1.7). Catalysed by saccharopine dehydrogenase (NAD+, L-lysine forming): SUN_1368.
